Lysine metabolism in Variovorax paradoxus H108
Subsystem of AGORA2 Variovorax paradoxus H108, a genome-scale metabolic model of Variovorax paradoxus H108, version 2.01. It holds 11 reactions and 7 genes.

- L-2-aminoadipate(1-) + 2-Oxoglutarate ⇌ 2-oxoadipate(2-) + L-glutamate in the cytosol. 2-Aminoadipate Transaminase, Irreversible (EC 2.6.1.39), encoded by APR47_RS07245. MetaNetX MNXR30562.
- Water + N6-Acetyl-LL-2,6-diaminoheptanedioate ⇌ LL-2,6-Diaminoheptanedioate + Acetate in the cytosol. N-acetyl-L,L-diaminopimelate deacetylase (EC 3.5.1.47), encoded by APR47_RS43945. MetaNetX MNXR6536.
- LL-2,6-Diaminoheptanedioate ⇌ meso-2,6-Diaminoheptanedioate in the cytosol. diaminopimelate epimerase (EC 5.1.1.7), encoded by APR47_RS23105. MetaNetX MNXR1432.
- meso-2,6-Diaminoheptanedioate + proton → Carbon dioxide + L-lysine in the cytosol. diaminopimelate decarboxylase (EC 4.1.1.20), encoded by APR47_RS15740. MetaNetX MNXR1430.
- proton + L-lysine → 1,5-Diaminopentane + Carbon dioxide in the cytosol. lysine decarboxylase (EC 4.1.1.18), encoded by APR47_RS31320. MetaNetX MNXR3346.
- L-Aspartate 4-semialdehyde + Pyruvate → 2,3-Dihydrodipicolinate + 2 Water + proton in the cytosol. dihydrodipicolinate synthase (EC 4.3.3.7), no gene assigned. MetaNetX MNXR1557.
- 2,3-Dihydrodipicolinate + proton + Nicotinamide adenine dinucleotide phosphate - reduced ⇌ Nicotinamide adenine dinucleotide phosphate + 2,3,4,5-Tetrahydrodipicolinate in the cytosol. Dihydrodipicolinate reductase (NADPH), reversible (EC 1.3.1.26), no gene assigned.
- Water + proton + 2,3,4,5-Tetrahydrodipicolinate → L-2-Amino-6-oxopimelate in the cytosol. 2,3,4,5-Tetrahydrodipicolinate conversion to L-2-Amino-6-oxopimelate (spontaneous), no gene assigned.
- L-2-Amino-6-oxopimelate → Water + proton + 2,3,4,5-Tetrahydrodipicolinate in the cytosol. L-2-Amino-6-oxopimelate conversion to 2,3,4,5-Tetrahydrodipicolinate (spontaneous), no gene assigned. MetaNetX MNXR15641.
- Water + Succinyl-CoA + 2,3,4,5-Tetrahydrodipicolinate → Coenzyme A + N-Succinyl-2-L-amino-6-oxoheptanedioate in the cytosol. tetrahydrodipicolinate succinylase (EC 2.3.1.117), encoded by APR47_RS32810. MetaNetX MNXR5036.
- Water + N-Succinyl-LL-2,6-diaminoheptanedioate → LL-2,6-Diaminoheptanedioate + Succinate in the cytosol. succinyl-diaminopimelate desuccinylase (EC 3.5.1.18), encoded by APR47_RS32800. MetaNetX MNXR4792.